PC Test (PW073058)

Organism: Bos taurus
Category: Metabolic

Reactions among these elements:
1. Ethanolamine + Adenosine triphosphate => O-Phosphoethanolamine + Adenosine diphosphate + Hydrogen Ion; catalyst: Choline/ethanolamine kinase
2. Cytidine triphosphate + O-Phosphoethanolamine => Pyrophosphate + CDP-ethanolamine; catalyst: Ethanolamine-phosphate cytidylyltransferase (PCYT2)
3. CDP-ethanolamine + DG(16:0/16:0/0:0) => Cytidine monophosphate + PE(16:0/16:0); catalyst: Choline/ethanolaminephosphotransferase (SELENOI)
4. PE(16:0/16:0) => PC(16:0/16:0); catalyst: Phosphatidylethanolamine N-methyltransferase (PEMT)
5. PE(16:0/16:0) + S-Adenosylmethionine => PE-NMe(16:0/16:0) + Hydrogen Ion + S-Adenosylhomocysteine; catalyst: Phosphatidylethanolamine N-methyltransferase (PEMT)
6. PE-NMe(16:0/16:0) + S-Adenosylmethionine => PE-NMe2(16:0/16:0) + S-Adenosylhomocysteine; catalyst: Phosphatidylethanolamine N-methyltransferase (PEMT)
7. S-Adenosylmethionine + PE-NMe2(16:0/16:0) => S-Adenosylhomocysteine + PC(16:0/16:0); catalyst: Phosphatidylethanolamine N-methyltransferase (PEMT)
8. Choline + Adenosine triphosphate => Phosphorylcholine + Adenosine diphosphate; catalyst: Choline/ethanolamine kinase
9. Phosphorylcholine + Cytidine triphosphate + Hydrogen Ion => CDP-Choline + Pyrophosphate; catalyst: Choline-phosphate cytidylyltransferase (PCYT2)
10. DG(16:0/16:0/0:0) + CDP-Choline => Cytidine monophosphate + Hydrogen Ion + PC(16:0/16:0); catalyst: Choline/ethanolaminephosphotransferase (SELENOI)
11. Phosphorylcholine => CDP-Choline; catalyst: Choline-phosphate cytidylyltransferase A (PCYT2)
12. PS(16:0/16:0) => PE(16:0/16:0) + Carbon dioxide; catalyst: Phosphatidylserine decarboxylase (PISD), phosphatidylserine decarboxylase

Proteins:
Ethanolamine-phosphate cytidylyltransferase (PCYT2, Q5EA75); Phosphatidylethanolamine N-methyltransferase (PEMT, Q7YRH6); Choline-phosphate cytidylyltransferase; Choline/ethanolamine kinase; Choline/EthanolaminePhosphoTransferase

Genes in the diagram:
CHKA, SELENOI

Compounds and other labels in the diagram:
Adenosine diphosphate; Adenosine triphosphate; Carbon dioxide; CDP-Choline; CDP-ethanolamine; Choline; Cytidine monophosphate; Cytidine triphosphate; DG(16:0/16:0/0:0); Ethanolamine; Hydrogen Ion; O-Phosphoethanolamine; PC(16:0/16:0); PE(16:0/16:0); PE-NMe(16:0/16:0); PE-NMe2(16:0/16:0); Phosphorylcholine; PS(16:0/16:0); Pyrophosphate; S-Adenosylhomocysteine; S-Adenosylmethionine

Summary:
Phosphatidylcholines (PC) are a class of phospholipids that incorporate a phosphocholine headgroup into a diacylglycerol backbone. They are the most abundant phospholipid in eukaryotic cell membranes and has both structural and signalling roles. In eukaryotes, there exist two phosphatidylcholine biosynthesis pathways: the Kennedy pathway and the methylation pathway. The Kennedy pathway begins with the direct phosphorylation of free choline into phosphocholine followed by conversion into CDP-choline and subsequently phosphatidylcholine. It is the major synthesis route in animals. The methylation pathway involves the 3 successive methylations of phosphatidylethanolamine to form phosphatidylcholine. The first reaction of the Kennedy pathway involves the cytosol-localized enzyme choline/ethanolamine kinase catalyzing the conversion of choline into phosphocholine. Second, choline-phosphate cytidylyltransferase, localized to the endoplasmic reticulum membrane, catalyzes the conversion of phosphocholine to CDP-choline. Last, choline/ethanolaminephosphotransferase catalyzes phosphatidylcholine biosynthesis from CDP-choline. It requires either magnesium or manganese ions as cofactors. A parallel Kennedy pathway forms phosphatidylethanolamine from ethanolamine - the only difference being a different enzyme, ethanolamine-phosphate cytidylyltransferase, catalyzing the second step. Phosphatidylethanolamine is also synthesized from phosphatidylserine in the mitochondrial membrane by phosphatidylserine decarboxylase. Phosphatidylethanolamine funnels into the methylation pathway in which phosphatidylethanolamine N-methyltransferase (PEMT) then catalyzes three sequential N-methylation steps to convert phosphatidylethanolamine to phosphatidylcholine. PEMT uses S-adenosyl-L-methionine as a methyl donor.